Organism: Homo sapiens

Components:
1. ACACB (Acetyl-CoA carboxylase 2, UniProt O00763)
2. TSSK4 (Testis-specific serine/threonine-protein kinase 4, UniProt Q6SA08)
3. OR52H1 (Olfactory receptor 52H1, UniProt Q8NGJ2)

hu.MAP: huMAP3_07344.1
Evidence: machine learning method evidence used in automatic assertion (ECO:0008004)

Complex: Predicted complex ACACB-OR52H1-TSSK4
Complex Portal accession: CPX-19952